A KEGG organism pathway
Organism: Mirounga angustirostris (Northern elephant seal) (Eukaryotes > Animals > Mammals > Carnivora)
Genes are placed on KEGG's reference pathway by orthology. The organism may not use every step.
Only part of this genome's gene assignments is listed here.

Interactions and regulation (reference wiring, genes placed by orthology):
  Key: -> activation, -| inhibition, => induced expression, =| repressed expression, --- binding, -+- dissociation, ..> indirect effect, -/- lost interaction, ... state change.
  BTRC group (BTRC, FBXW11, SKP1, CUL1, RBX1) -| 123844020 [CD4] (ubiquitination)
  CXCR4 -> GNAI2/GNAI1/GNAI3; GNAQ/GNA11; GNB1 group (GNB1, GNB5, GNG3, GNG4, GNG7, GNG11, GNG14, GNG12, GNGT2, 123861171 [GNG11], 123839767 [GNG12])
  CXCR4 -> TNF (indirect effect)
  GNAI2/GNAI1/GNAI3 -> PIK3CD group (PIK3CD, PIK3CA, PIK3CB, PIK3R2, PIK3R1, PIK3R3)
  PIK3CD group -> PTK2; HRAS/KRAS/NRAS
  PIK3CD group -> Phosphatidylinositol-3,4,5-trisphosphate
  Phosphatidylinositol-3,4,5-trisphosphate -> AKT3/AKT2/AKT1
  AKT3/AKT2/AKT1 -| BAD (phosphorylation)
  AKT3/AKT2/AKT1 -> MTOR; NFKB1/RELA (indirect effect)
  MTOR -> RPS6KB1/RPS6KB2 (phosphorylation)
  NFKB1/RELA -> FOS/JUN (indirect effect)
  PTK2 -> PTK2B
  PTK2B --- PXN; CRKL/CRK
  HRAS/KRAS/NRAS -> RAF1
  RAF1 -> MAP2K1/MAP2K2 (phosphorylation)
  MAP2K1/MAP2K2 -> MAPK3/MAPK1 (phosphorylation)
  GNAQ/GNA11 -> PLCG1/PLCG2
  PLCG1/PLCG2 -> D-myo-Inositol 1,4,5-trisphosphate; Diacylglycerol
  Diacylglycerol -> PRKCB/PRKCG/123853847 [PRKCA] (indirect effect)
  D-myo-Inositol 1,4,5-trisphosphate -> ITPR1/ITPR2
  TNF -> TNFRSF1B
  TNFRSF1B -| BCL2L1 (indirect effect)
  GNB1 group -> RAC1/RAC2
  RAC1/RAC2 -> PAK2/PAK3/PAK6
  PAK2/PAK3/PAK6 -> LIMK1/LIMK2
  LIMK1/LIMK2 -> CFL1/CFL2
  123833871 [CCR5] -> GNAI2/GNAI1/GNAI3; GNAQ/GNA11; GNB1 group
  123833871 [CCR5] -> TNF (indirect effect)
  Calcium cation -> CALM2 group (CALM2, CALML6, CALM1, 123837233 [CALM], 123839133 [CALM], 123854100 [CALM]); PRKCB/PRKCG/123853847 [PRKCA]
  CALM2 group --- PPP3CB group (PPP3CB, PPP3CC, PPP3CA, PPP3R2, PPP3R1)
  PPP3CB group -> NFATC1 group (NFATC1, NFATC2, NFATC3, NFATC4) (dephosphorylation)
  TLR2 -> MYD88
  MYD88 -> the complex of IRAK1 + IRAK4
  the complex of IRAK1 + IRAK4 -> TRAF6
  TRAF6 -> the complex of MAP3K7 + TAB1 + TAB2
  the complex of MAP3K7 + TAB1 + TAB2 -> CHUK/IKBKB/IKBKG
  the complex of MAP3K7 + TAB1 + TAB2 -> MAPK3/MAPK1; MAPK13 group (MAPK13, MAPK14, MAPK11, MAPK12); MAPK8/MAPK10/MAPK9 (indirect effect)
  MAPK13 group -> FOS/JUN
  FOS/JUN => TNF
  NFKB1/RELA => IFNB1; TNF
  TBK1 -> IRF3 (phosphorylation)
  IRF3 => IFNB1; SAMHD1; BST2
  TNF -> TNFRSF1A
  TNFRSF1A -> the complex of RIPK1 + TRADD + TRAF5; the complex of FADD + TRADD
  the complex of FADD + TRADD -> CASP8
  CASP8 -> CASP3; BID
  BID -> BAX; BAK1
  BAK1 -> 123860422 [CYC]
  123860422 [CYC] -> CASP9
  CASP9 -> CASP3
  BAX -> 123860422 [CYC]
  the complex of RIPK1 + TRADD + TRAF5 + TRAF2 -> CHUK/IKBKB/IKBKG; MAP2K3/MAP2K6; MAP2K7
  MAP2K7 -> MAPK8/MAPK10/MAPK9 (phosphorylation)
  MAPK8/MAPK10/MAPK9 -> FOS/JUN
  MAP2K3/MAP2K6 -> MAPK13 group (phosphorylation)
  FASLG -> FAS
  FAS -> the complex of FADD + TRADD
  BAD -| BCL2
  BCL2 -| BAX; BAK1
  the complex of CUL4A/CUL4B + DDB1 + DCAF1 -> ATM/ATR (indirect effect)
  ATM/ATR -> CHEK1 (phosphorylation)
  CHEK1 -> WEE2/WEE1 (phosphorylation)
  WEE2/WEE1 -| CDK1/123859260 [CDK1] (phosphorylation)
  CD247/123857766 [CD3G]/123856581 [CD3D] -| FASLG (indirect effect)
  TAPBP --- the complex of PDIA3 + CALR

Genes:
  PIK3CD (123860097): phosphatidylinositol-4,5-bisphosphate 3-kinase catalytic subunit alpha/beta/delta [K00922; EC 2.7.1.153]
  PIK3CA (123863609): phosphatidylinositol-4,5-bisphosphate 3-kinase catalytic subunit alpha/beta/delta [K00922; EC 2.7.1.153]
  PIK3CB (123863778): phosphatidylinositol-4,5-bisphosphate 3-kinase catalytic subunit alpha/beta/delta [K00922; EC 2.7.1.153]
  PLCG1 (123851785): phosphatidylinositol phospholipase C, gamma-1 [K01116; EC 3.1.4.11]
  CDK1 (123846462): cyclin-dependent kinase 1 [K02087; EC 2.7.11.22, 2.7.11.23]
  123859260: cyclin-dependent kinase 1 [K02087; EC 2.7.11.22, 2.7.11.23]
  BAD (123857011): Bcl-2-antagonist of cell death [K02158]
  BAX (123855844): apoptosis regulator BAX [K02159]
  BCL2 (123852534): apoptosis regulator Bcl-2 [K02161]
  123837233: calmodulin-like [K02183]
  123839133: calmodulin-A-like [K02183]
  CALM2 (123851339): calmodulin-2 isoform X2 [K02183]
  123854100: calmodulin-1-like [K02183]
  CALML6 (123860466): calmodulin-like protein 6 [K02183]
  CALM1 (123861860): calmodulin-1 [K02183]
  CASP3 (123847841): caspase 3 [K02187; EC 3.4.22.56]
  CHEK1 (123857684): serine/threonine-protein kinase CHEK1 [K02216; EC 2.7.11.1]
  FADD (123856859): FAS-associated death domain protein [K02373]
  NFKB1 (123848357): nuclear factor NF-kappa-B p105 subunit [K02580]
  PIK3R2 (123833933): phosphoinositide-3-kinase regulatory subunit alpha/beta/delta [K02649]
  PIK3R1 (123858722): phosphoinositide-3-kinase regulatory subunit alpha/beta/delta [K02649]
  PIK3R3 (123859654): phosphoinositide-3-kinase regulatory subunit alpha/beta/delta [K02649]
  123853847: classical protein kinase C alpha type [K02677; EC 2.7.11.13]
  HRAS (123856809): GTPase HRas [K02833]
  RIPK1 (123837509): receptor-interacting serine/threonine-protein kinase 1 [K02861; EC 2.7.11.1]
  SKP1 (123856466): S-phase kinase-associated protein 1 [K03094]
  TNF (123836918): tumor necrosis factor superfamily, member 2 [K03156]
  TNFRSF1A (123844043): tumor necrosis factor receptor superfamily member 1A [K03158]
  TRADD (123855376): tumor necrosis factor receptor type 1-associated DEATH domain protein [K03171]
  TRAF2 (123850162): TNF receptor-associated factor 2 [K03173; EC 2.3.2.27]
  TRAF6 (123857227): TNF receptor-associated factor 6 [K03175; EC 2.3.2.27]
  CUL1 (123835203): cullin 1 [K03347]
  BTRC (123846779): F-box and WD-40 domain protein 1/11 [K03362]
  FBXW11 (123861838): F-box and WD-40 domain protein 1/11 [K03362]
  RBX1 (123843218): E3 ubiquitin-protein ligase RBX1 [K03868; EC 2.3.2.32]
  123846577: elongin-C-like [K03872]
  ELOB (123844381): elongin-B [K03873]
  123833871: C-C chemokine receptor type 5 [K04180]
  CXCR4 (123839456): C-X-C chemokine receptor type 4 [K04189]
  GNG14 (123834064): guanine nucleotide-binding protein G(I)/G(S)/G(O) subunit gamma-12 [K04347]
  123839767: guanine nucleotide-binding protein G(I)/G(S)/G(O) subunit gamma-12 [K04347]
  GNG12 (123859502): guanine nucleotide-binding protein G(I)/G(S)/G(O) subunit gamma-12 [K04347]
  PPP3CB (123846548): serine/threonine-protein phosphatase 2B catalytic subunit [K04348; EC 3.1.3.16]
  PPP3CC (123848019): serine/threonine-protein phosphatase 2B catalytic subunit [K04348; EC 3.1.3.16]
  PPP3CA (123848360): serine/threonine-protein phosphatase 2B catalytic subunit [K04348; EC 3.1.3.16]
  RAF1 (123833543): RAF proto-oncogene serine/threonine-protein kinase [K04366; EC 2.7.11.1]
  MAP2K1 (123861074): mitogen-activated protein kinase kinase 1 [K04368; EC 2.7.12.2]
  MAP2K2 (123834235): mitogen-activated protein kinase kinase 2 [K04369; EC 2.7.12.2]
  MAPK3 (123844599): mitogen-activated protein kinase 1/3 [K04371; EC 2.7.11.24]
  MAPK1 (123852845): mitogen-activated protein kinase 1/3 [K04371; EC 2.7.11.24]
  FOS (123861800): proto-oncogene protein c-fos [K04379]
  FASLG (123845410): tumor necrosis factor ligand superfamily member 6 [K04389]
  FAS (123846379): tumor necrosis factor receptor superfamily member 6 [K04390]
  RAC1 (123844877): Ras-related C3 botulinum toxin substrate 1 [K04392]
  CASP8 (123838954): caspase 8 [K04398; EC 3.4.22.61]
  CASP9 (123860046): caspase 9 [K04399; EC 3.4.22.62]
  TAB1 (123843238): TAK1-binding protein 1 [K04403]
  TAB2 (123836720): TAK1-binding protein 2 [K04404]
  PAK2 (123863490): p21-activated kinase 2 [K04410; EC 2.7.11.1]
  MAP3K7 (123837945): mitogen-activated protein kinase kinase kinase 7 [K04427; EC 2.7.11.25]
  MAP2K7 (123834149): mitogen-activated protein kinase kinase 7 [K04431; EC 2.7.12.2]
  MAP2K3 (123854434): mitogen-activated protein kinase kinase 3 [K04432; EC 2.7.12.2]
  MAP2K6 (123853826): mitogen-activated protein kinase kinase 6 [K04433; EC 2.7.12.2]
  CRKL (123852833): C-crk adapter molecule crk [K04438]
  CRK (123854385): C-crk adapter molecule crk [K04438]
  MAPK8 (123846619): mitogen-activated protein kinase 8/9/10 (c-Jun N-terminal kinase) [K04440; EC 2.7.11.24]
  MAPK10 (123848431): mitogen-activated protein kinase 8/9/10 (c-Jun N-terminal kinase) [K04440; EC 2.7.11.24]
  MAPK9 (123855200): mitogen-activated protein kinase 8/9/10 (c-Jun N-terminal kinase) [K04440; EC 2.7.11.24]
  MAPK13 (123836936): p38 MAP kinase [K04441; EC 2.7.11.24]
  MAPK14 (123837680): p38 MAP kinase [K04441; EC 2.7.11.24]
  MAPK11 (123843118): p38 MAP kinase [K04441; EC 2.7.11.24]
  MAPK12 (123843119): p38 MAP kinase [K04441; EC 2.7.11.24]
  NFATC1 (123852484): nuclear factor of activated T-cells, cytoplasmic 1 [K04446]
  JUN (123859556): transcription factor AP-1 [K04448]
  AKT3 (123846295): RAC serine/threonine-protein kinase [K04456; EC 2.7.11.1]
  AKT2 (123855664): RAC serine/threonine-protein kinase [K04456; EC 2.7.11.1]
  AKT1 (123861962): RAC serine/threonine-protein kinase [K04456; EC 2.7.11.1]
  CHUK (123846760): inhibitor of nuclear factor kappa-B kinase subunit alpha [K04467; EC 2.7.11.10]
  GNB1 (123860159): guanine nucleotide-binding protein G(I)/G(S)/G(T) subunit beta-1 [K04536]
  GNB5 (123861200): guanine nucleotide-binding protein subunit beta-5 [K04539]
  GNG3 (123857060): guanine nucleotide-binding protein G(I)/G(S)/G(O) subunit gamma-3 [K04540]
  GNG4 (123845442): guanine nucleotide-binding protein G(I)/G(S)/G(O) subunit gamma-4 [K04541]
  GNG7 (123834280): guanine nucleotide-binding protein G(I)/G(S)/G(O) subunit gamma-7 [K04543]
  GNG11 (123835566): guanine nucleotide-binding protein G(I)/G(S)/G(O) subunit gamma-11 [K04546]
  123861171: guanine nucleotide-binding protein G(I)/G(S)/G(O) subunit gamma-11 [K04546]
  GNGT2 (123854099): guanine nucleotide-binding protein G(I)/G(S)/G(O) subunit gamma-T2 [K04549]
  BCL2L1 (123851657): Bcl-2-like 1 (apoptosis regulator Bcl-X) [K04570]
  GNAI2 (123833777): guanine nucleotide-binding protein G(i) subunit alpha [K04630]
  GNAI1 (123835637): guanine nucleotide-binding protein G(i) subunit alpha [K04630]
  GNAI3 (123859290): guanine nucleotide-binding protein G(i) subunit alpha [K04630]
  GNAQ (123849583): guanine nucleotide-binding protein G(q) subunit alpha [K04634]
  GNA11 (123834266): guanine nucleotide-binding protein subunit alpha-11 [K04635]
  RPS6KB1 (123854207): ribosomal protein S6 kinase beta [K04688; EC 2.7.11.1]
  RPS6KB2 (123856897): ribosomal protein S6 kinase beta [K04688; EC 2.7.11.1]
  BID (123841914): BH3 interacting domain death agonist [K04726]
  ATM (123857848): serine-protein kinase ATM [K04728; EC 2.7.11.1]
  MYD88 (123863944): myeloid differentiation primary response protein MyD88 [K04729]
  IRAK1 (123850881): interleukin-1 receptor-associated kinase 1 [K04730; EC 2.7.11.1]
  IRAK4 (123843830): interleukin-1 receptor-associated kinase 4 [K04733; EC 2.7.11.1]
  NFKBIA (123861526): NF-kappa-B inhibitor alpha [K04734]
  RELA (123856953): transcription factor p65 [K04735]
  ITPR1 (123833609): inositol 1,4,5-triphosphate receptor type 1 [K04958]
  ITPR2 (123839778): inositol 1,4,5-triphosphate receptor type 2 [K04959]
  TNFRSF1B (123860062): tumor necrosis factor receptor superfamily member 1B [K05141]
  TBK1 (123843552): TANK-binding kinase 1 [K05410; EC 2.7.11.10]
  IRF3 (123855873): interferon regulatory factor 3 [K05411]
  IFNB1 (123849355): interferon beta [K05415]
  PTK2 (123858692): focal adhesion kinase 1 [K05725; EC 2.7.10.2]
  PAK3 (123848789): p21-activated kinase 3 [K05733; EC 2.7.11.1]
  PAK6 (123862349): p21-activated kinase 6 [K05735; EC 2.7.11.1]
  LIMK1 (123844730): LIM domain kinase 1 [K05743; EC 2.7.11.1]
  LIMK2 (123852897): LIM domain kinase 2 [K05744; EC 2.7.11.1]
  PXN (123853013): paxillin [K05760]
  CFL1 (123856945): cofilin [K05765]
  CFL2 (123861518): cofilin [K05765]
  PLCG2 (123855225): phosphatidylinositol phospholipase C, gamma-2 [K05859; EC 3.1.4.11]
  CCNB1 (123854506): G2/mitotic-specific cyclin-B1 [K05868]
  123862439: G2/mitotic-specific cyclin-B1 [K05868]
  PTK2B (123848049): focal adhesion kinase 2 [K05871; EC 2.7.10.2]
  PPP3R2 (123849856): serine/threonine-protein phosphatase 2B regulatory subunit [K06268]
  PPP3R1 (123851224): serine/threonine-protein phosphatase 2B regulatory subunit [K06268]
  123856581: T-cell surface glycoprotein CD3 delta chain [K06450]
  123857766: T-cell surface glycoprotein CD3 gamma chain [K06452]
  CD247 (123845416): CD3Z antigen, zeta polypeptide [K06453]
  123844020: T-cell surface glycoprotein CD4 [K06454]
  WEE2 (123836091): wee1-like protein kinase [K06632; EC 2.7.11.1]
  WEE1 (123857382): wee1-like protein kinase [K06632; EC 2.7.11.1]
  ATR (123863755): serine/threonine-protein kinase ATR [K06640; EC 2.7.11.1]
  BST2 (123833948): bone marrow stromal cell antigen 2 [K06731]
  MTOR (123860076): serine/threonine-protein kinase mTOR [K07203; EC 2.7.11.1]
  IKBKB (123847978): inhibitor of nuclear factor kappa-B kinase subunit beta [K07209; EC 2.7.11.10]
  IKBKG (123851030): inhibitor of nuclear factor kappa-B kinase subunit gamma [K07210]
  KRAS (123840607): GTPase KRas [K07827]
  NRAS (123859231): GTPase NRas [K07828]
  RAC2 (123843284): Ras-related C3 botulinum toxin substrate 2 [K07860]
  B2M (123861260): beta-2-microglobulin [K08055]
  PDIA3 (123861274): protein disulfide-isomerase A3 [K08056; EC 5.3.4.1]
  CALR (123834047): calreticulin [K08057]
  TAPBP (123837629): TAP binding protein (tapasin) [K08058]
  123860422: cytochrome c-like [K08738]
  TRAF5 (123846097): TNF receptor-associated factor 5 [K09849]
  TLR2 (123848157): toll-like receptor 2 [K10159]
  CUL4A (123839915): cullin 4 [K10609]
  CUL4B (123849339): cullin 4 [K10609]
  DDB1 (123857098): DNA damage-binding protein 1 [K10610]
  CUL5 (123857855): cullin 5 [K10612]
  DCAF1 (123833755): DDB1- and CUL4-associated factor 1 [K11789; EC 2.7.11.1]
  AP1G1 (123855994): AP-1 complex subunit gamma-1 [K12391]
  AP1G2 (123861455): AP-1 complex subunit gamma-1 [K12391]
  AP1B1 (123852938): AP-1 complex subunit beta-1 [K12392]
  AP1S2 (123844543): AP-1 complex subunit sigma 1/2 [K12394]
  AP1S1 (123844785): AP-1 complex subunit sigma 1/2 [K12394]
  AP1S3 (123838483): AP-1 complex subunit sigma-3 [K12395]
  BAK1 (123837644): Bcl-2 homologous antagonist/killer [K14021]
  NFATC2 (123852123): nuclear factor of activated T-cells, cytoplasmic 2 [K17332]
  NFATC3 (123855331): nuclear factor of activated T-cells, cytoplasmic 3 [K17333]
  NFATC4 (123861483): nuclear factor of activated T-cells, cytoplasmic 4 [K17334]
  PRKCB (123844559): classical protein kinase C beta type [K19662; EC 2.7.11.13]
  PRKCG (123855104): classical protein kinase C gamma type [K19663; EC 2.7.11.13]
  CCNB2 (123861151): G2/mitotic-specific cyclin-B2 [K21770]
  CCNB3 (123846469): G2/mitotic-specific cyclin-B3 [K21771]
  SAMHD1 (123852102): deoxynucleoside triphosphate triphosphohydrolase SAMHD1 [K22544; EC 3.1.5.-]

This pathway is Human immunodeficiency virus 1 infection - Mirounga angustirostris (Northern elephant seal).
KEGG pathway mano05170
Class: Human Diseases > Infectious disease: viral
